Photosynthesis - Arabidopsis thaliana (thale cress)
KEGG pathway ath00195
Organism: Arabidopsis thaliana (thale cress) (Eukaryotes > Plants > Eudicots > Mustard family)
Class: Metabolism > Energy metabolism

Photosynthesis in green plants and specialized bacteria is the process of utilizing light energy to synthesize organic compounds from carbon dioxide and water. It consists of the light dependent part (light reaction) and the light independent part (dark reaction, carbon fixation). The light reaction takes place in thylakoid, a membrane-bound compartment inside chloroplasts and cyanobacteria. The light energy is used by photosystems I and II to generate proton motive force and reducing power (NADPH or NADH). The proton motive force is used by ATP synthase to generate ATP, essentially in the same way as the mitochondrial respiratory chain. The supplies of ATP and NAD(P)H are then used to fix carbon dioxide.

Reactions
Plastoquinol + Oxidized plastocyanin => Plastoquinone + Reduced plastocyanin. Plastoquinol + 2 Oxidized plastocyanin + 2 H+ <=> Plastoquinone + 2 Reduced plastocyanin + 4 H+ (R03817, EC 7.1.1.6). Catalysed by cytochrome b6-f complex iron-sulfur subunit: PETC (AT4G03280).
Plastoquinone + H2O => Plastoquinol + Oxygen. 2 H2O + 2 Plastoquinone + 4 hn <=> Oxygen + 2 Plastoquinol (R09503, EC 1.10.3.9). Catalysed by photosystem II P680 reaction center D1 protein: psbA (ArthCp002); photosystem II P680 reaction center D2 protein: psbD (ArthCp017).
Reduced plastocyanin + Oxidized ferredoxin => Oxidized plastocyanin + Reduced ferredoxin. Reduced plastocyanin + Oxidized ferredoxin + hn <=> Oxidized plastocyanin + Reduced ferredoxin (R09542, EC 1.97.1.12). Catalysed by photosystem I P700 chlorophyll a apoprotein A1: psaA (ArthCp022); photosystem I P700 chlorophyll a apoprotein A2: psaB (ArthCp021); photosystem I iron-sulfur center: psaC (ArthCp075).

Other genes on the map
PSAD-2 (AT1G03130): photosystem I subunit D-2 [K02692]
PSB27 (AT1G03600): photosystem II family protein [K08902]
PSBP-1 (AT1G06680): photosystem II subunit P-1 [K02717]
PSAO (AT1G08380): photosystem I subunit O [K14332]
FD1 (AT1G10960): ferredoxin 1 [K02639]
PnsL2 (AT1G14150): PsbQ-like 2 [K08901]
ATPC2 (AT1G15700): ATPase, F1 complex, gamma subunit protein [K02115]
FNR2 (AT1G20020): ferredoxin-NADP[+]-oxidoreductase 2 [K02641; EC 1.18.1.2]
DRT112 (AT1G20340): Cupredoxin superfamily protein [K02638]
PSAK (AT1G30380): photosystem I subunit K [K02698]
RFNR2 (AT1G30510): root FNR 2 [K02641; EC 1.18.1.2]
PSAF (AT1G31330): photosystem I subunit F [K02694]
FdC2 (AT1G32550): 2Fe-2S ferredoxin-like superfamily protein [K02639]
NPQ4 (AT1G44575): Chlorophyll A-B binding family protein [K03542]
PSAH2 (AT1G52230): photosystem I subunit H2 [K02695]
PSAG (AT1G55670): photosystem I subunit G [K08905]
FED_A (AT1G60950): 2Fe-2S ferredoxin-like superfamily protein [K02639]
PSBY (AT1G67740): photosystem II BY [K02723]
PETE1 (AT1G76100): plastocyanin 1 [K02638]
PSBR (AT1G79040): photosystem II subunit R [K03541]
AT2G07707: Plant mitochondrial ATPase, F0 complex, subunit 8 protein [K02109]
PSAE-2 (AT2G20260): photosystem I subunit E-2 [K02693]
FD3 (AT2G27510): ferredoxin 3 [K02639]
PSBW (AT2G30570): photosystem II reaction center W [K02721]
PSBP-2 (AT2G30790): photosystem II subunit P-2 [K02717]
PnsL3 (AT3G01440): PsbQ-like 1 [K08901]
PSAH-1 (AT3G16140): photosystem I subunit H-1 [K02695]
PSBO2 (AT3G50820): photosystem II subunit O-2 [K02716]
PPL1 (AT3G55330): PsbP-like protein 1 [K02717]
PSAD-1 (AT4G02770): photosystem I subunit D-1 [K02692]
ATPC1 (AT4G04640): ATPase, F1 complex, gamma subunit protein [K02115]
PSBQ-2 (AT4G05180): photosystem II subunit Q-2 [K08901]
RFNR1 (AT4G05390): root FNR 1 [K02641; EC 1.18.1.2]
ATPD (AT4G09650): F-type H+-transporting ATPase subunit delta [K02113]
PSAL (AT4G12800): photosystem I subunit l [K02699]
FdC1 (AT4G14890): 2Fe-2S ferredoxin-like superfamily protein [K02639]
PSBQA (AT4G21280): photosystem II subunit QA [K08901]
PSB28 (AT4G28660): photosystem II reaction center PSB28 protein [K08903]
PSAE-1 (AT4G28750): Photosystem I reaction centre subunit IV / PsaE protein [K02693]
PDE334 (AT4G32260): ATPase, F0 complex, subunit B/B', bacterial/chloroplast [K02109]
FD4 (AT5G10000): ferredoxin 4 [K02639]
CYTC6A (AT5G45040): Cytochrome c [K08906]
PSAN (AT5G64040): photosystem I reaction center subunit PSI-N, chloroplast, putative / PSI-N, putative (PSAN) [K02701]
FNR1 (AT5G66190): ferredoxin-NADP[+]-oxidoreductase 1 [K02641; EC 1.18.1.2]
PSBO1 (AT5G66570): PS II oxygen-evolving complex 1 [K02716]
psbK (ArthCp005): photosystem II protein K [K02712]
psbI (ArthCp006): photosystem II protein I [K02710]
atpA (ArthCp007): ATP synthase CF1 alpha subunit [K02111; EC 7.1.2.2, 7.2.2.1]
atpF (ArthCp008): ATP synthase CF0 B subunit [K02109]
atpH (ArthCp009): ATP synthase CF0 C subunit [K02110]
atpI (ArthCp010): ATP synthase CF0 A subunit [K02108]
petN (ArthCp015): cytochrome b6/f complex subunit VIII [K03689]
psbM (ArthCp016): photosystem II protein M [K02714]
psbC (ArthCp018): photosystem II 44 kDa protein [K02705]
psbZ (ArthCp019): photosystem II protein Z [K02724]
atpE (ArthCp028): ATP synthase CF1 epsilon subunit [K02114]
atpB (ArthCp029): ATP synthase CF1 beta subunit [K02112; EC 7.1.2.2, 7.2.2.1]
psaI (ArthCp032): photosystem I subunit VIII [K02696]
petA (ArthCp035): cytochrome f [K02634]
psbJ (ArthCp036): photosystem II protein J [K02711]
psbL (ArthCp037): photosystem II protein L [K02713]
psbF (ArthCp038): photosystem II protein VI [K02708]
psbE (ArthCp039): photosystem II protein V [K02707]
petG (ArthCp041): cytochrome b6/f complex subunit V [K02640]
psaJ (ArthCp042): photosystem I subunit IX [K02697]
psbB (ArthCp049): photosystem II 47 kDa protein [K02704]
psbT (ArthCp050): photosystem II protein T [K02718]
psbH (ArthCp052): photosystem II protein H [K02709]
petB (ArthCp053): cytochrome b6 [K02635]
petD (ArthCp054): cytochrome b6/f complex subunit IV [K02637]
atp8 (DA397_mgp18): ATPase subunit 8 [K02109]

Compounds on the reference map, across all species
H2O; ATP; NADPH; NADP+; Oxygen; ADP; Orthophosphate; Manganese; H+; Plastoquinone; Plastoquinol

Modules complete in this genome
F-type ATPase, prokaryotes and chloroplasts (M00157)
Photosystem II (M00161)
Photosystem I (M00163)

Related pathways
Photosynthesis - antenna proteins; Carbon fixation by Calvin cycle

References
Ferreira KN et al. Architecture of the photosynthetic oxygen-evolving center. Science 303:1831-8 (2004) doi:10.1126/science.1093087
Kamiya N and Shen JR. Crystal structure of oxygen-evolving photosystem II from Thermosynechococcus vulcanus at 3.7-A resolution. Proc Natl Acad Sci U S A 100:98-103 (2003) doi:10.1073/pnas.0135651100
Zouni A et al. Crystal structure of photosystem II from Synechococcus elongatus at 3.8 A resolution. Nature 409:739-743 (2001) doi:10.1038/35055589
Jordan P et al. Three-dimensional structure of cyanobacterial photosystem I at 2.5 A resolution. Nature 411:909-917 (2001) doi:10.1038/35082000
Jones MR and Fyfe PK. Photosynthesis: new light on biological oxygen production. Curr Biol 17:R318-R321 (2001) doi:10.1016/S0960-9822(01)00174-9
Shen G et al. Assembly of photosystem I. I. Inactivation of the rubA gene encoding a membrane-associated rubredoxin in the cyanobacterium Synechococcus sp. PCC 7002 causes a loss of photosystem I activity. J Biol Chem 277:20343-54 (2002) doi:10.1074/jbc.M201103200
